Organism: Limnohabitans 63ED37-2, genome GCF_001412535.1 (Betaproteobacteria); 33 of 33 orthologous groups of one pathway present.

- RplA, Ribosomal protein L1 (COG0081): L63ED372_RS15505 (WP_062407244.1, 231 aa)
- RplB, Ribosomal protein L2 (COG0090): L63ED372_RS14115 (WP_019426904.1, 274 aa)
- RplC, Ribosomal protein L3 (COG0087): L63ED372_RS14130 (WP_062406804.1, 221 aa)
- RplD, Ribosomal protein L4 (COG0088): L63ED372_RS14125 (WP_019426906.1, 206 aa)
- RplE, Ribosomal protein L5 (COG0094): L63ED372_RS15325 (WP_062408250.1, 179 aa)
- RplF, Ribosomal protein L6P/L9E (COG0097): L63ED372_RS15340 (WP_062407200.1, 177 aa)
- RplI, Ribosomal protein L9 (COG0359): L63ED372_RS07600 (WP_062404984.1, 150 aa)
- RplJ, Ribosomal protein L10 (COG0244): L63ED372_RS15510 (WP_062407245.1, 168 aa)
- RplK, Ribosomal protein L11 (COG0080): L63ED372_RS15500 (WP_062407242.1, 143 aa)
- RplL, Ribosomal protein L7/L12 (COG0222): L63ED372_RS15515 (WP_019428453.1, 124 aa)
- RplM, Ribosomal protein L13 (COG0102): L63ED372_RS01660 (WP_053172306.1, 143 aa)
- RplN, Ribosomal protein L14 (COG0093): L63ED372_RS15315 (WP_019427444.1, 122 aa)
- RplO, Ribosomal protein L15 (COG0200): L63ED372_RS15360 (WP_062408252.1, 143 aa)
- RplP, Ribosomal protein L16/L10AE (COG0197): L63ED372_RS14095 (WP_019426900.1, 138 aa)
- RplQ, Ribosomal protein L17 (COG0203): L63ED372_RS15390 (WP_062407215.1, 128 aa)
- RplR, Ribosomal protein L18 (COG0256): L63ED372_RS15345 (WP_062407202.1, 121 aa)
- RplS, Ribosomal protein L19 (COG0335): L63ED372_RS09325 (WP_062405559.1, 127 aa)
- RplT, Ribosomal protein L20 (COG0292): L63ED372_RS07500 (WP_026036460.1, 120 aa)
- RplU, Ribosomal protein L21 (COG0261): L63ED372_RS12685 (WP_053171757.1, 103 aa)
- RplV, Ribosomal protein L22 (COG0091): L63ED372_RS14105 (WP_019426902.1, 109 aa)
- RplW, Ribosomal protein L23 (COG0089): L63ED372_RS14120 (WP_053172819.1, 104 aa)
- RplX, Ribosomal protein L24 (COG0198): L63ED372_RS15320 (WP_062407194.1, 106 aa)
- RplY, Ribosomal protein L25 (general stress protein Ctc) (COG1825): L63ED372_RS11690 (WP_062406107.1, 208 aa)
- RpmA, Ribosomal protein L27 (COG0211): L63ED372_RS12680 (WP_019430604.1, 86 aa)
- RpmB, Ribosomal protein L28 (COG0227): L63ED372_RS11825 (WP_026039317.1, 77 aa)
- RpmC, Ribosomal protein L29 (COG0255): L63ED372_RS14090 (WP_053172813.1, 64 aa)
- RpmD, Ribosomal protein L30/L7E (COG1841): L63ED372_RS15355 (WP_062407206.1, 60 aa)
- RpmE, Ribosomal protein L31 (COG0254): L63ED372_RS10350 (WP_062405888.1, 87 aa)
- RpmF, Ribosomal protein L32 (COG0333): L63ED372_RS04040 (WP_005794249.1, 60 aa)
- RpmG, Ribosomal protein L33 (COG0267): L63ED372_RS11830 (WP_006298735.1, 56 aa)
- RpmH, Ribosomal protein L34 (COG0230): L63ED372_RS13460 (WP_005798102.1, 44 aa)
- RpmI, Ribosomal protein L35 (COG0291): L63ED372_RS07505 (WP_062407790.1, 67 aa)
- RpmJ, Ribosomal protein L36 (COG0257): L63ED372_RS16275 (WP_028820150.1, 37 aa)

Pathway or system: Ribosome 50S subunit.
